EMBL GEMs Pseudoalteromonas atlantica T6c: Cofactor and Prosthetic Group Biosynthesis
Organism: Pseudoalteromonas atlantica T6c
139 reactions and 136 genes.
The model file names no subsystems; reactions are grouped by the subsystem or pathway that their identifiers have in BiGG, VMH, KEGG or MetaCyc, so a group may be only a fragment of its pathway.

reaction | equation | compartment | EC | gene rule | PMID
ADCS: 4-amino-4-deoxychorismate synthase | Chorismate + L-Glutamine → 4-amino-4-deoxychorismate + L-Glutamate | cytosol | 2.6.1.85 | WP_011573545.1 and WP_011574457.1 | -
ADCL: 4-aminobenzoate synthase | 4-amino-4-deoxychorismate → 4-Aminobenzoate + H+ + Pyruvate | cytosol | 4.1.3.38 | WP_011574925.1 or WP_081429931.1 | -
DHPS2: Dihydropteroate synthase | 4-Aminobenzoate + 6-hydroxymethyl-dihydropterin pyrophosphate → Dihydropteroate + Diphosphate | cytosol | 2.5.1.15 | WP_011574408.1 | -
DHFS: Dihydrofolate synthase | ATP + Dihydropteroate + L-Glutamate → ADP + 7,8-Dihydrofolate + H+ + Phosphate | cytosol | 6.3.2.17 | WP_011574437.1 | -
DHFR: Dihydrofolate reductase | 7,8-Dihydrofolate + H+ + Nicotinamide adenine dinucleotide phosphate - reduced ⇌ Nicotinamide adenine dinucleotide phosphate + 5,6,7,8-Tetrahydrofolate | cytosol | 1.5.1.3 | WP_011576454.1 | -
DXPS: 1-deoxy-D-xylulose 5-phosphate synthase | Glyceraldehyde 3-phosphate + H+ + Pyruvate → CO2 + 1-deoxy-D-xylulose 5-phosphate | cytosol | 2.2.1.7 | WP_011574167.1 | -
DXPRIi: 1-deoxy-D-xylulose reductoisomerase | 1-deoxy-D-xylulose 5-phosphate + H+ + Nicotinamide adenine dinucleotide phosphate - reduced → 2-C-methyl-D-erythritol 4-phosphate + Nicotinamide adenine dinucleotide phosphate | cytosol | 1.1.1.267 | WP_011574107.1 | -
MEPCT: 2-C-methyl-D-erythritol 4-phosphate cytidylyltransferase | 2-C-methyl-D-erythritol 4-phosphate + CTP + H+ → 4-(cytidine 5'-diphospho)-2-C-methyl-D-erythritol + Diphosphate | cytosol | 2.7.7.60 | WP_011576565.1 | -
CDPMEK: 4-(cytidine 5'-diphospho)-2-C-methyl-D-erythritol kinase | 4-(cytidine 5'-diphospho)-2-C-methyl-D-erythritol + ATP → 2-phospho-4-(cytidine 5'-diphospho)-2-C-methyl-D-erythritol + ADP + H+ | cytosol | 2.7.1.148 | WP_011575347.1 | -
MECDPS: 2-C-methyl-D-erythritol 2,4-cyclodiphosphate synthase | 2-phospho-4-(cytidine 5'-diphospho)-2-C-methyl-D-erythritol → 2-C-methyl-D-erythritol 2,4-cyclodiphosphate + CMP | cytosol | 4.6.1.12 | WP_011576566.1 | -
MECDPDH2: 2C-methyl-D-erythritol 2,4 cyclodiphosphate dehydratase | 2-C-methyl-D-erythritol 2,4-cyclodiphosphate + Nicotinamide adenine dinucleotide - reduced → 1-hydroxy-2-methyl-2-(E)-butenyl 4-diphosphate + H2O + Nicotinamide adenine dinucleotide | cytosol | - | WP_011574266.1 or WP_011575870.1 | -
DMPPS: 1-hydroxy-2-methyl-2-(E)-butenyl 4-diphosphate reductase (dmpp) | H+ + 1-hydroxy-2-methyl-2-(E)-butenyl 4-diphosphate + Nicotinamide adenine dinucleotide - reduced → Dimethylallyl diphosphate + H2O + Nicotinamide adenine dinucleotide | cytosol | 1.17.1.2 | WP_011575914.1 or WP_081429937.1 | -
DMATT: Dimethylallyltranstransferase | Dimethylallyl diphosphate + Isopentenyl diphosphate → Geranyl diphosphate + Diphosphate | cytosol | 2.5.1.1 | WP_011574168.1 | -
GRTT: Geranyltranstransferase | Geranyl diphosphate + Isopentenyl diphosphate → Farnesyl diphosphate + Diphosphate | cytosol | 2.5.1.10 | WP_011574168.1 | -
HEMEOS: Heme O synthase | Farnesyl diphosphate + H2O + Protoheme → Heme O + Diphosphate | cytosol | 2.5.1.- | WP_011574144.1 or WP_011576923.1 | -
OCTDPS: Octaprenyl pyrophosphate synthase | Farnesyl diphosphate + 5 Isopentenyl diphosphate → All-trans-Octaprenyl diphosphate + 5 Diphosphate | cytosol | 2.5.1.90 | WP_011576456.1 | -
DHNAOT: 1,4-dihydroxy-2-naphthoate octaprenyltransferase | 1,4-Dihydroxy-2-naphthoate + All-trans-Octaprenyl diphosphate → 2-Demethylmenaquinone 8 + CO2 + H+ + Diphosphate | cytosol | - | - | -
AMMQT8_2: S-adenosylmethione:2-demethylmenaquinone methyltransferase | 2-Demethylmenaquinone 8 + S-Adenosyl-L-methionine → S-Adenosyl-L-homocysteine + H+ + Menaquinone 8 | cytosol | - | WP_006991623.1 or WP_011576897.1 | -
ASPO4: L-aspartate oxidase | L-Aspartate + Menaquinone 8 → H+ + Iminoaspartate + Menaquinol 8 | cytosol | - | WP_011575896.1 | -
QULNS: Quinolinate synthase | Dihydroxyacetone phosphate + Iminoaspartate → 2 H2O + Phosphate + Quinolinate | cytosol | 2.5.1.72 | WP_011573682.1 | -
NNDPR: Nicotinate-nucleotide diphosphorylase (carboxylating) | 2 H+ + 5-Phospho-alpha-D-ribose 1-diphosphate + Quinolinate → CO2 + Nicotinate D-ribonucleotide + Diphosphate | cytosol | 2.4.2.19 | WP_011576081.1 | -
HBZOPT: Hydroxybenzoate octaprenyltransferase | 4-Hydroxybenzoate + All-trans-Octaprenyl diphosphate → 3-Octaprenyl-4-hydroxybenzoate + Diphosphate | cytosol | 2.5.1.39 | WP_081429914.1 | -
OPHBDC: Octaprenyl-hydroxybenzoate decarboxylase | 3-Octaprenyl-4-hydroxybenzoate + H+ → 2-Octaprenylphenol + CO2 | cytosol | 4.1.1.98 | - | -
OPHHX: 2-Octaprenylphenol hydroxylase | 2-Octaprenylphenol + 0.5 O2 → 2-Octaprenyl-6-hydroxyphenol | cytosol | - | WP_011576899.1 | -
UDCPDPS: Undecaprenyl diphosphate synthase | Farnesyl diphosphate + 8 Isopentenyl diphosphate → 8 Diphosphate + Undecaprenyl diphosphate | cytosol | 2.5.1, 2.5.1.31, 2.5.1. | WP_011574105.1 | -
IPDPS: 1-hydroxy-2-methyl-2-(E)-butenyl 4-diphosphate reductase (ipdp) | H+ + 1-hydroxy-2-methyl-2-(E)-butenyl 4-diphosphate + Nicotinamide adenine dinucleotide - reduced → H2O + Isopentenyl diphosphate + Nicotinamide adenine dinucleotide | cytosol | 1.17.1.2 | WP_011575914.1 or WP_081429937.1 | -
MECDPDH5: 2C-methyl-D-erythritol 2,4 cyclodiphosphate dehydratase | 2-C-methyl-D-erythritol 2,4-cyclodiphosphate + 2 Flavodoxin reduced + H+ → 2 Flavodoxin semi oxidized + 1-hydroxy-2-methyl-2-(E)-butenyl 4-diphosphate + H2O | cytosol | - | (WP_011574955.1 and WP_011575870.1) or (WP_011575870.1 and WP_011576763.1) | -
PDX5PS: Pyridoxine 5'-phosphate synthase | 1-deoxy-D-xylulose 5-phosphate + Nicotinamide adenine dinucleotide + O-Phospho-4-hydroxy-L-threonine → CO2 + H+ + 2 H2O + Nicotinamide adenine dinucleotide - reduced + Pyridoxine 5'-phosphate + Phosphate | cytosol | - | WP_011576155.1 and WP_011576430.1 | -
PDX5POi: Pyridoxine 5'-phosphate oxidase | O2 + Pyridoxine 5'-phosphate → Hydrogen peroxide + Pyridoxal 5'-phosphate | cytosol | 1.4.3.5 | WP_011575888.1 or WP_011576749.1 or WP_049765919.1 | -
ALATA_D2: D-alanine transaminase | D-Alanine + Pyridoxal 5'-phosphate → Pyridoxamine 5'-phosphate + Pyruvate | cytosol | - | WP_011574149.1 | -
PYAM5PO: Pyridoxamine 5'-phosphate oxidase | H2O + O2 + Pyridoxamine 5'-phosphate → Hydrogen peroxide + Ammonium + Pyridoxal 5'-phosphate | cytosol | 1.4.3.5 | WP_011575888.1 or WP_011576749.1 or WP_049765919.1 | -
ALATA_L2: Alanine transaminase | L-Alanine + Pyridoxal 5'-phosphate → Pyridoxamine 5'-phosphate + Pyruvate | cytosol | - | WP_011574149.1 | -
THZPSN: Thiazole phosphate synthesis | ATP + L-Cysteine + 1-deoxy-D-xylulose 5-phosphate + L-Tyrosine → 4-Methyl-5-(2-phosphoethyl)-thiazole + L-Alanine + AMP + CO2 + H+ + H2O + Diphosphate + 4-Hydroxy-benzyl alcohol | cytosol | - | WP_011574164.1 or WP_011574746.1 | -
TMPPP: Thiamine-phosphate diphosphorylase | 2-Methyl-4-amino-5-hydroxymethylpyrimidine diphosphate + 4-Methyl-5-(2-phosphoethyl)-thiazole + H+ → Diphosphate + Thiamin monophosphate | cytosol | 2.5.1.3 | WP_011574749.1 | -
TMPK: Thiamine-phosphate kinase | ATP + Thiamin monophosphate → ADP + Thiamine diphosphate | cytosol | 2.7.4.16 | WP_011574164.1 | -
GLUCYS: Gamma-glutamylcysteine synthetase | ATP + L-Cysteine + L-Glutamate → ADP + Gamma-L-Glutamyl-L-cysteine + H+ + Phosphate | cytosol | 6.3.2.2 | WP_041713477.1 | -
GTHS: Glutathione synthetase | ATP + Gamma-L-Glutamyl-L-cysteine + Glycine → ADP + Reduced glutathione + H+ + Phosphate | cytosol | 6.3.2.3 | WP_011574012.1 | -
FALGTHLs: Formaldehyde glutathione ligase (spontaneous) | Formaldehyde + Reduced glutathione ⇌ Hydroxymethylglutathione | cytosol | 4.4.1.22 | none (spontaneous) | -
FALDH2: Formaldehyde dehydrogenase | Hydroxymethylglutathione + Nicotinamide adenine dinucleotide ⇌ S-Formylglutathione + H+ + Nicotinamide adenine dinucleotide - reduced | cytosol | 1.1.1, 1.1.1.284 | WP_011574277.1 or WP_011574648.1 | -
SFGTHi: S-Formylglutathione hydralase | S-Formylglutathione + H2O → Formate + Reduced glutathione + H+ | cytosol | 3.1.2.12 | WP_011574647.1 or WP_041713496.1 | -
GTHOr: Glutathione oxidoreductase | Oxidized glutathione + H+ + Nicotinamide adenine dinucleotide phosphate - reduced ⇌ 2 Reduced glutathione + Nicotinamide adenine dinucleotide phosphate | cytosol | 1.8.1.7 | WP_011576894.1 | -
GLUTRS: Glutamyl-tRNA synthetase | ATP + L-Glutamate + TRNA (Glu) → AMP + L-Glutamyl-tRNA(Glu) + Diphosphate | cytosol | 6.1.1.24 | WP_011575683.1 or WP_011576642.1 | -
GLUTRR: Glutamyl-tRNA reductase | L-Glutamyl-tRNA(Glu) + H+ + Nicotinamide adenine dinucleotide phosphate - reduced → L-Glutamate 1-semialdehyde + Nicotinamide adenine dinucleotide phosphate + TRNA (Glu) | cytosol | 1.2.1.70 | WP_011575345.1 | -
G1SAT: Glutamate-1-semialdehyde aminotransferase | L-Glutamate 1-semialdehyde ⇌ 5-Amino-4-oxopentanoate | cytosol | 5.4.3.8 | WP_011573409.1 | -
PPBNGS: Porphobilinogen synthase | 2 5-Amino-4-oxopentanoate → H+ + 2 H2O + Porphobilinogen | cytosol | 4.2.1.24 | WP_011576906.1 | -
HMBS: Hydroxymethylbilane synthase | H2O + 4 Porphobilinogen → Hydroxymethylbilane + 4 Ammonium | cytosol | 4.3.1.8 | WP_011573271.1 | -
UPP3S: Uroporphyrinogen-III synthase | Hydroxymethylbilane → H2O + Uroporphyrinogen III | cytosol | 4.2.1.75 | WP_011573270.1 | -
UPP3MT: Uroporphyrinogen methyltransferase | 2 S-Adenosyl-L-methionine + Uroporphyrinogen III → 2 S-Adenosyl-L-homocysteine + Dihydrosirohydrochlorin + H+ | cytosol | 2.1.1.107 | WP_011573269.1 or WP_011573344.1 or WP_011575313.1 | -
SHCHD2: Sirohydrochlorin dehydrogenase (NAD) | Dihydrosirohydrochlorin + Nicotinamide adenine dinucleotide → H+ + Nicotinamide adenine dinucleotide - reduced + Sirohydrochlorin | cytosol | 1.3.1.76 | WP_011573344.1 or WP_011575313.1 | -
SHCHF: Sirohydrochlorin ferrochelatase | Fe2+ + Sirohydrochlorin → 3 H+ + Siroheme | cytosol | 4.99.1.4 | WP_011573344.1 or WP_011575313.1 | -
UPPDC1: Uroporphyrinogen decarboxylase (uroporphyrinogen III) | 4 H+ + Uroporphyrinogen III → 4 CO2 + Coproporphyrinogen III | cytosol | 4.1.1.37 | WP_011573178.1 | -
CPPPGO: Coproporphyrinogen oxidase (O2 required) | Coproporphyrinogen III + 2 H+ + O2 → 2 CO2 + 2 H2O + Protoporphyrinogen IX | cytosol | 1.3.3.3 | WP_011572976.1 | -
PPPGO: Protoporphyrinogen oxidase (aerobic) | 1.5 O2 + Protoporphyrinogen IX → 3 H2O + Protoporphyrin | cytosol | 1.3.3.4 | WP_011573456.1 or WP_011575344.1 | -
FCLT: Ferrochelatase | Fe2+ + Protoporphyrin → 2 H+ + Protoheme | cytosol | 4.99.1.1 | WP_011576688.1 | -
CPPPGO2: Oxygen Independent coproporphyrinogen-III oxidase | 2 S-Adenosyl-L-methionine + Coproporphyrinogen III → 2 CO2 + 2 5'-Deoxyadenosine + 2 L-Methionine + Protoporphyrinogen IX | cytosol | 1.3.99.22 | WP_011573965.1 or WP_011576024.1 | -
5DOAN: 5'-deoxyadenosine nuclosidase | 5'-Deoxyadenosine + H2O → 5'-deoxyribose + Adenine | cytosol | - | WP_011573431.1 | -
OHPBAT: O-Phospho-4-hydroxy-L-threonine:2-oxoglutarate aminotransferase | L-Glutamate + 2-Oxo-3-hydroxy-4-phosphobutanoate ⇌ 2-Oxoglutarate + O-Phospho-4-hydroxy-L-threonine | cytosol | 2.6.1.52 | WP_011575256.1 | -
4HTHRS: 4-Hydroxy-L-threonine synthase | H2O + O-Phospho-4-hydroxy-L-threonine → 4-Hydroxy-L-threonine + Phosphate | cytosol | 4.2.3.1 | WP_011576305.1 | -
4HTHRK: 4-Hydroxy-L-threonine kinase | 4-Hydroxy-L-threonine + ATP → ADP + H+ + O-Phospho-4-hydroxy-L-threonine | cytosol | 2.7.1 | WP_011576306.1 | -
AMMQLT8: S-adenosylmethione:2-demthylmenaquinole methyltransferase (menaquinone 8) | 2-Demethylmenaquinol 8 + S-Adenosyl-L-methionine → S-Adenosyl-L-homocysteine + H+ + Menaquinol 8 | cytosol | 2.1.1.163 | WP_011576897.1 | -
AMPMS: 4-amino-2-methyl-5-phosphomethylpyrimidine synthetase | 5-amino-1-(5-phospho-D-ribosyl)imidazole + H2O → 4-Amino-2-methyl-5-phosphomethylpyrimidine + 2 Formate + 4 H+ | cytosol | - | WP_011574745.1 | -
PMPK: Phosphomethylpyrimidine kinase | 4-Amino-2-methyl-5-phosphomethylpyrimidine + ATP → 2-Methyl-4-amino-5-hydroxymethylpyrimidine diphosphate + ADP | cytosol | 2.7.4.7 | - | -
AMPMS2: 4-amino-2-methyl-5-phosphomethylpyrimidine synthetase | 5-amino-1-(5-phospho-D-ribosyl)imidazole + H2O + Nicotinamide adenine dinucleotide → 4-Amino-2-methyl-5-phosphomethylpyrimidine + 2 Formate + 3 H+ + Nicotinamide adenine dinucleotide - reduced | cytosol | - | WP_011574745.1 | -
ASP1DC: Aspartate 1-decarboxylase | L-Aspartate + H+ → Beta-Alanine + CO2 | cytosol | 4.1.1.15 | WP_011576637.1 | -
PANTS: Pantothenate synthase | Beta-Alanine + ATP + (R)-Pantoate → AMP + H+ + (R)-Pantothenate + Diphosphate | cytosol | 6.3.2.1 | WP_011576638.1 | -
PNTK: Pantothenate kinase | ATP + (R)-Pantothenate → D-4'-Phosphopantothenate + ADP + H+ | cytosol | 2.7.1.33 | WP_011576697.1 | -
PPNCL2: Phosphopantothenate-cysteine ligase | D-4'-Phosphopantothenate + CTP + L-Cysteine → N-((R)-4-Phosphopantothenoyl)-L-cysteine + CMP + H+ + Diphosphate | cytosol | 6.3.2.5 | WP_041714159.1 | -
PPCDC: Phosphopantothenoylcysteine decarboxylase | N-((R)-4-Phosphopantothenoyl)-L-cysteine + H+ → CO2 + Pantetheine 4'-phosphate | cytosol | 4.1.1.36 | WP_041714159.1 | -
PTPATi: Pantetheine-phosphate adenylyltransferase | ATP + H+ + Pantetheine 4'-phosphate → Dephospho-CoA + Diphosphate | cytosol | 2.7.7.3 | WP_006993460.1 | -
DPCOAK: Dephospho-CoA kinase | ATP + Dephospho-CoA → ADP + Coenzyme A + H+ | cytosol | 2.7.1.24 | WP_011576077.1 | -
ASPO3: L-aspartate oxidase | L-Aspartate + Ubiquinone-8 → H+ + Iminoaspartate + Ubiquinol-8 | cytosol | - | WP_011575896.1 | -
ASPO5: L-aspartate oxidase | L-Aspartate + Fumarate → H+ + Iminoaspartate + Succinate | cytosol | 1.5.99 | WP_011575896.1 | -
ASPO6: L-aspartate oxidase | L-Aspartate + O2 → H+ + Hydrogen peroxide + Iminoaspartate | cytosol | 1.4.3.16 | WP_011575896.1 | -
BTS2: Biotin synthase (ala-L producing) | L-Cysteine + Dethiobiotin → L-Alanine + Biotin + 2 H+ | cytosol | - | WP_011575339.1 | -
BTS3r: Biotin synthase | Dethiobiotin + 2 Sulfur ⇌ Biotin + Hydrogen sulfide | cytosol | 2.8.1.6 | - | -
BTS4: Biotin synthase | S-Adenosyl-L-methionine + Dethiobiotin + Sulfur → Biotin + 5'-Deoxyadenosine + H+ + L-Methionine | cytosol | 2.8.1.6 | WP_011575339.1 | -
CBIAT: Cobinamide adenyltransferase | ATP + Cobinamide + H+ ⇌ Adenosyl cobinamide + Inorganic triphosphate | cytosol | 2.5.1.17 | WP_011573995.1 | -
CBLAT: Cob(I)alamin adenosyltransferase | ATP + Cob(I)alamin + H+ ⇌ Adenosylcobalamin + Inorganic triphosphate | cytosol | 2.5.1.17 | WP_011573995.1 | -
CBIAT_DELETE: Cobinamide adenyltransferase | ATP + Cobinamide + H2O → Adenosyl cobinamide + Phosphate + Diphosphate | cytosol | - | WP_011573995.1 | -
CBLAT_DELETE: Cob(I)alamin adenosyltransferase | ATP + Cob(I)alamin + H2O → Adenosylcobalamin + Phosphate + Diphosphate | cytosol | 2.5.1.17 | WP_011573995.1 | -
CHRPL: Chorismate pyruvate lyase | Chorismate → 4-Hydroxybenzoate + Pyruvate | cytosol | 4.1.3.40 | WP_011573009.1 | -
CPMPS: Cyclic pyranopterin monophosphate synthase | GTP + H2O → Cyclic pyranopterin monophosphate + Diphosphate | cytosol | 4.1.99.18 | WP_011574961.1 and WP_011574964.1 | -
MPTS: Molybdopterin synthase | Cyclic pyranopterin monophosphate + Cu2+ + 2 MoaD Protein with thiocarboxylate → 5 H+ + 2 MoaD Protein with carboxylate + Molybdopterin | cytosol | - | WP_011574959.1 and WP_011574960.1 | -
MPTSS: Molybdopterin synthase sulfurylase | ATP + H+ + MoaD Protein with carboxylate → MoaD Protein with bound AMP + Diphosphate | cytosol | - | WP_011575318.1 | -
MOADSUx: MoaD sulfuration (nadh, assumed) | IscS with bound sulfur + MoaD Protein with bound AMP + Nicotinamide adenine dinucleotide - reduced → AMP + IscS sulfur acceptor protein + MoaD Protein with thiocarboxylate + Nicotinamide adenine dinucleotide | cytosol | - | WP_011574093.1 and WP_011574960.1 | -
ICYSDS: ISC Cysteine desulfuration | L-Cysteine + IscS sulfur acceptor protein → L-Alanine + IscS with bound sulfur | cytosol | - | WP_011574093.1 | -
I2FE2SR: ISC [2Fe-2S] regeneration | [2Fe-1S] desulfurated iron-sulfur cluster + IscS with bound sulfur + IscU scaffold protein → 4 H+ + IscS sulfur acceptor protein + IscU with bound [2Fe-2S] cluster | cytosol | - | WP_011574093.1 and WP_011574094.1 | -
I2FE2SS2: ISC [2Fe-2S] Synthesis II | Flavin adenine dinucleotide reduced + 2 Fe2+ + 2 IscS with bound sulfur + IscU with bound [2Fe-2S] cluster → Flavin adenine dinucleotide oxidized + 6 H+ + 2 IscS sulfur acceptor protein + IscU with two bound [2Fe-2S] clusters | cytosol | - | WP_011573275.1 and WP_011574093.1 and WP_011574094.1 | -
I4FE4SR: ISC [4Fe-4S] Reduction | Flavin adenine dinucleotide reduced + 2 H+ + IscU with two bound [2Fe-2S] clusters → Flavin adenine dinucleotide oxidized + IscU with bound [4Fe-4S] cluster | cytosol | - | WP_011574094.1 | -
I4FE4ST: ISC [4Fe-4S] Transfer | 4 H+ + IscU with bound [4Fe-4S] cluster → [4Fe-4S] iron-sulfur cluster + IscU scaffold protein | cytosol | - | WP_006992096.1 and WP_011574094.1 | -
LIPOS: Lipoate synthase | [4Fe-4S] iron-sulfur cluster + 2 S-Adenosyl-L-methionine + H+ + Nicotinamide adenine dinucleotide + Octanoate (protein bound) → [2Fe-2S] iron-sulfur cluster + 2 5'-Deoxyadenosine + 2 Fe2+ + Lipoate (protein bound) + 2 L-Methionine + Nicotinamide adenine dinucleotide - reduced | cytosol | - | WP_011574390.1 | -
BTS5: Biotin synthase | [2Fe-2S] iron-sulfur cluster + S-Adenosyl-L-methionine + Dethiobiotin → [2Fe-1S] desulfurated iron-sulfur cluster + Biotin + 5'-Deoxyadenosine + H+ + L-Methionine | cytosol | - | WP_011575339.1 | -
I2FE2ST: ISC [2Fe-2S] Transfer | 4 H+ + IscU with bound [2Fe-2S] cluster → [2Fe-2S] iron-sulfur cluster + IscU scaffold protein | cytosol | - | WP_006992096.1 and WP_011574094.1 | -
MPTAT: Molybdopterin adenylyltransferase | ATP + H+ + Molybdopterin → Adenylated molybdopterin + Diphosphate | cytosol | 2.7.7.75 | WP_011574962.1 | -
BMOCOS: Bis-molybdenum cofactor synthase | Molybdenum cofactor + Adenylated molybdopterin → AMP + Bis-molybdenum cofactor + Cu2+ | cytosol | - | WP_041714447.1 | -
BMOGDS1: Bis-molybdopterin guanine dinucleotide synthase (single GDP) | Bis-molybdenum cofactor + GTP + H+ → Bis-molybdopterin mono-guanine dinucleotide + Diphosphate | cytosol | - | WP_011574963.1 | -
BMOGDS2: Bis-molybdopterin guanine dinucleotide synthase | Bis-molybdopterin mono-guanine dinucleotide + GTP + H+ → Bis-molybdopterin guanine dinucleotide + Diphosphate | cytosol | - | WP_011574963.1 | -
MOCOS: Molybdenum cofactor synthase | 2 H+ + Molybdate + Adenylated molybdopterin → AMP + Cu2+ + H2O + Molybdenum cofactor | cytosol | - | WP_041714447.1 | -
DB4PS: 3,4-Dihydroxy-2-butanone-4-phosphate synthase | D-Ribulose 5-phosphate → 3,4-dihydroxy-2-butanone 4-phosphate + Formate + H+ | cytosol | 4.1.99.12 | WP_011574162.1 | -
RBFSa: Riboflavin synthase | 4-(1-D-Ribitylamino)-5-aminouracil + 3,4-dihydroxy-2-butanone 4-phosphate → 6,7-Dimethyl-8-(1-D-ribityl)lumazine + 2 H2O + Phosphate | cytosol | 2.5.1.78 | WP_006992174.1 | -
RBFSb: Riboflavin synthase | 2 6,7-Dimethyl-8-(1-D-ribityl)lumazine → 4-(1-D-Ribitylamino)-5-aminouracil + Riboflavin | cytosol | 2.5.1.9 | WP_011574161.1 | -
FLVR: Flavin reductase | H+ + Nicotinamide adenine dinucleotide phosphate - reduced + Riboflavin → Nicotinamide adenine dinucleotide phosphate + Reduced riboflavin | cytosol | 1.5.1.41 | WP_011573874.1 or WP_011575541.1 or (WP_011576734.1 and WP_011576735.1) | -
FLVRx: Flavin reductase (NAD) | H+ + Nicotinamide adenine dinucleotide - reduced + Riboflavin → Nicotinamide adenine dinucleotide + Reduced riboflavin | cytosol | 1.5.1.41 | WP_011573874.1 or WP_011575541.1 | -
RBFK: Riboflavin kinase | ATP + Riboflavin → ADP + FMN + H+ | cytosol | 2.7.1.26 | WP_011575916.1 or WP_011576814.1 | -
FMNAT: FMN adenylyltransferase | ATP + FMN + H+ → Flavin adenine dinucleotide oxidized + Diphosphate | cytosol | 2.7.7.2 | WP_011575916.1 | -
FMNRx: FMN reductase | FMN + H+ + Nicotinamide adenine dinucleotide - reduced → Reduced FMN + Nicotinamide adenine dinucleotide | cytosol | 1.5.1.42 | WP_011573874.1 or WP_011574742.1 | -
FMNRx2: FMN reductase | FMN + H+ + Nicotinamide adenine dinucleotide phosphate - reduced → Reduced FMN + Nicotinamide adenine dinucleotide phosphate | cytosol | 1.5.1.39 | WP_011573874.1 or (WP_011576734.1 and WP_011576735.1) | -
DXYLK: 1-Deoxy-D-xylulose kinase | ATP + 1-deoxy-D-xylulose → ADP + 1-deoxy-D-xylulose 5-phosphate + H+ | cytosol | 2.7.1 | WP_011576445.1 | -
E4PD: Erythrose 4-phosphate dehydrogenase | D-Erythrose 4-phosphate + H2O + Nicotinamide adenine dinucleotide ⇌ 4-Phospho-D-erythronate + 2 H+ + Nicotinamide adenine dinucleotide - reduced | cytosol | 1.2.1.72 | WP_011574463.1 or WP_011575374.1 or WP_011576065.1 | -
PERD: Erythronate 4-phosphate (4per) dehydrogenase | 4-Phospho-D-erythronate + Nicotinamide adenine dinucleotide ⇌ H+ + Nicotinamide adenine dinucleotide - reduced + 2-Oxo-3-hydroxy-4-phosphobutanoate | cytosol | 1.1.1.290 | WP_011576100.1 | -
FADRx: FAD reductase | Flavin adenine dinucleotide oxidized + H+ + Nicotinamide adenine dinucleotide - reduced → Flavin adenine dinucleotide reduced + Nicotinamide adenine dinucleotide | cytosol | 1.5.1.45 | WP_011573874.1 | -
FADRx2: FAD reductase | Flavin adenine dinucleotide oxidized + H+ + Nicotinamide adenine dinucleotide phosphate - reduced → Flavin adenine dinucleotide reduced + Nicotinamide adenine dinucleotide phosphate | cytosol | 1.5.1.45 | WP_011576734.1 and WP_011576735.1 | -
FE3Ri: Fe(III) reduction | Flavin adenine dinucleotide reduced + 2 Fe3+ → Flavin adenine dinucleotide oxidized + 2 Fe2+ + 2 H+ | cytosol | - | WP_011573874.1 | -
GDPDPK: GDP diphosphokinase | ATP + GDP → AMP + H+ + Guanosine 3',5'-bis(diphosphate) | cytosol | 2.7.6.5 | WP_011573278.1 or WP_011576428.1 | -
PPGPPDP: Guanosine-3',5'-bis(diphosphate) 3'-diphosphatase | H2O + Guanosine 3',5'-bis(diphosphate) → GDP + Diphosphate | cytosol | 3.1.7.2 | WP_011573278.1 | -
GTHRDHpp: Glutathione hydralase (periplasmic) | Reduced glutathione + H2O → Cys-Gly + L-Glutamate | periplasm | 3.4.19, 3.4.19.13 | WP_011574702.1 | -
GTPCI: GTP cyclohydrolase I | GTP + H2O → 2-Amino-4-hydroxy-6-(erythro-1,2,3-trihydroxypropyl)dihydropteridine triphosphate + Formate + H+ | cytosol | 3.5.4.16 | WP_011573231.1 or WP_011573457.1 | -
DNTPPA: Dihydroneopterin triphosphate pyrophosphatase | 2-Amino-4-hydroxy-6-(erythro-1,2,3-trihydroxypropyl)dihydropteridine triphosphate + H2O → Dihydroneopterin monophosphate + H+ + Diphosphate | cytosol | 3.6.1.67 | WP_006994712.1 or WP_011573183.1 or WP_011574876.1 or WP_011576240.1 or WP_081429944.1 | -
DNMPPA: Dihydroneopterin monophosphate dephosphorylase | Dihydroneopterin monophosphate + H2O → Dihydroneopterin + Phosphate | cytosol | 3.6.1.- | WP_006994712.1 or WP_011573183.1 or WP_011574876.1 | -
DHNPA2r: Dihydroneopterin aldolase reversible | Dihydroneopterin ⇌ 6-hydroxymethyl dihydropterin + Glycolaldehyde | cytosol | 4.1.2.25 | WP_011573910.1 | -
HPPK2: 6-hydroxymethyl-dihydropterin pyrophosphokinase | 6-hydroxymethyl dihydropterin + ATP → 6-hydroxymethyl-dihydropterin pyrophosphate + AMP + H+ | cytosol | 2.7.6.3 | WP_011576640.1 | -
GTPCII2: GTP cyclohydrolase II (25drapp) | GTP + 3 H2O → 2,5-Diamino-6-(ribosylamino)-4-(3H)-pyrimidinone 5'-phosphate + Formate + 2 H+ + Diphosphate | cytosol | 3.5.4.25 | WP_011576664.1 | -
DHPPDA2: Diaminohydroxyphosphoribosylaminopryrimidine deaminase (25drapp) | 2,5-Diamino-6-(ribosylamino)-4-(3H)-pyrimidinone 5'-phosphate + H+ + H2O → 5-Amino-6-(5'-phosphoribosylamino)uracil + Ammonium | cytosol | 3.5.4.26 | WP_011574160.1 | -
APRAUR: 5-amino-6-(5-phosphoribosylamino)uracil reductase | 5-Amino-6-(5'-phosphoribosylamino)uracil + H+ + Nicotinamide adenine dinucleotide phosphate - reduced → 5-Amino-6-(5'-phosphoribitylamino)uracil + Nicotinamide adenine dinucleotide phosphate | cytosol | 1.1.1.193 | WP_011574160.1 | -
PMDPHT: Pyrimidine phosphatase | 5-Amino-6-(5'-phosphoribitylamino)uracil + H2O → 4-(1-D-Ribitylamino)-5-aminouracil + Phosphate | cytosol | 3.1.3.- | WP_011573647.1 | -
GTPDPK: GTP diphosphokinase | ATP + GTP → AMP + Guanosine 3'-diphosphate 5'-triphosphate + H+ | cytosol | 2.7.6.5 | WP_011574829.1 or WP_011576428.1 | -
GDPTPDP: Guanosine 3'-diphosphate 5'-triphosphate 3'-diphosphatase | Guanosine 3'-diphosphate 5'-triphosphate + H2O → GTP + Diphosphate | cytosol | 3.1.7.2 | WP_011573278.1 | -
GTPDPDP: Guanosine-5'-triphosphate,3'-diphosphate diphosphatase | Guanosine 3'-diphosphate 5'-triphosphate + H2O → H+ + Phosphate + Guanosine 3',5'-bis(diphosphate) | cytosol | 3.6.1.40 | WP_011576059.1 or WP_011576907.1 | -
HMPK1: Hydroxymethylpyrimidine kinase (ATP) | 4-Amino-5-hydroxymethyl-2-methylpyrimidine + ATP → 4-Amino-2-methyl-5-phosphomethylpyrimidine + ADP + H+ | cytosol | 2.7.1.49 | WP_011574595.1 | -
LIPOCT: Lipoyl(octanoyl) transferase | H+ + Octanoyl-ACP (n-C8:0ACP) → Acyl carrier protein + Octanoate (protein bound) | cytosol | - | WP_011574391.1 | -
MOHMT: 3-methyl-2-oxobutanoate hydroxymethyltransferase | 3-Methyl-2-oxobutanoate + H2O + 5,10-Methylenetetrahydrofolate → 2-Dehydropantoate + 5,6,7,8-Tetrahydrofolate | cytosol | 2.1.2.11 | WP_011576639.1 | -
DPR: 2-dehydropantoate 2-reductase | 2-Dehydropantoate + H+ + Nicotinamide adenine dinucleotide phosphate - reduced → Nicotinamide adenine dinucleotide phosphate + (R)-Pantoate | cytosol | 1.1.1.169 | WP_011574207.1 or WP_011574594.1 or WP_011576939.1 | -
NADDP: NAD diphosphatase | H2O + Nicotinamide adenine dinucleotide → AMP + 2 H+ + NMN | cytosol | 3.6.1.9 | WP_011573179.1 or WP_011574598.1 | -
NMNAT: Nicotinamide-nucleotide adenylyltransferase | ATP + H+ + NMN → Nicotinamide adenine dinucleotide + Diphosphate | cytosol | 2.7.7.18 | WP_011573639.1 or WP_011574399.1 | -
NADK: NAD kinase | ATP + Nicotinamide adenine dinucleotide → ADP + H+ + Nicotinamide adenine dinucleotide phosphate | cytosol | 2.7.1.23 | WP_011574540.1 | -
NADS1: NAD synthase (nh3) | ATP + Deamino-NAD+ + Ammonium → AMP + H+ + Nicotinamide adenine dinucleotide + Diphosphate | cytosol | 6.3.1.5 | WP_011575902.1 | -
NMNR: Nmn hydrolysis | H2O + NMN → Phosphate + N Ribosylnicotinamide C11H15N2O5 | extracellular space | 3.1.3.5 | WP_011576734.1 | -
NPHS: Naphthoate synthase | O-Succinylbenzoyl-CoA → Coenzyme A + 1,4-Dihydroxy-2-naphthoate | cytosol | 4.1.3.36 | WP_041713768.1 | -
RNMK: Ribosylnicotinamide kinase | ATP + N Ribosylnicotinamide C11H15N2O5 → ADP + H+ + NMN | cytosol | 2.7.1.22 | WP_011573639.1 | -

Genes: WP_011576306.1, WP_011576305.1, WP_011573431.1, WP_011574925.1, WP_081429931.1, WP_011573545.1, WP_011574457.1, WP_011574149.1, WP_011576897.1, WP_006991623.1, WP_011574745.1, WP_011574160.1, WP_011576637.1, WP_011575896.1, WP_041714447.1, WP_011574963.1, WP_011575339.1, WP_011573995.1, WP_011575347.1, WP_011573009.1, WP_011574961.1, WP_011574964.1, WP_011572976.1, WP_011573965.1, WP_011576024.1, WP_011574162.1, WP_011576454.1, WP_011574437.1, WP_011573910.1, WP_011574408.1, WP_011574168.1, WP_011575914.1, WP_081429937.1, WP_006994712.1, WP_011573183.1, WP_011574876.1, WP_011576240.1, WP_081429944.1, WP_011576077.1, WP_011574207.1, WP_011574594.1, WP_011576939.1, WP_011574107.1, WP_011574167.1, WP_011576445.1, WP_011574463.1, WP_011575374.1, WP_011576065.1, WP_011573874.1, WP_011576734.1, WP_011576735.1, WP_011574277.1, WP_011574648.1, WP_011576688.1, WP_011575541.1, WP_011575916.1, WP_011574742.1, WP_011573409.1, WP_011573278.1, WP_011576428.1, WP_041713477.1, WP_011575345.1, WP_011575683.1, WP_011576642.1, WP_011576894.1, WP_011574702.1, WP_011574012.1, WP_011573231.1, WP_011573457.1, WP_011576664.1, WP_011576059.1, WP_011576907.1, WP_011574829.1, WP_081429914.1, WP_011574144.1, WP_011576923.1, WP_011573271.1, WP_011574595.1, WP_011576640.1, WP_011574093.1, WP_011574094.1, WP_011573275.1, WP_006992096.1, WP_011574391.1, WP_011574390.1, WP_011574266.1, WP_011575870.1, WP_011574955.1, WP_011576763.1, WP_011576566.1, WP_011576565.1, WP_011574960.1, WP_011576639.1, WP_011574962.1, WP_011574959.1, WP_011575318.1, WP_011573179.1, WP_011574598.1, WP_011574540.1, WP_011575902.1, WP_011573639.1, WP_011574399.1, WP_011576081.1, WP_041713768.1, WP_011576456.1, WP_011575256.1, WP_011576899.1, WP_011576638.1, WP_011575888.1, WP_011576749.1, WP_049765919.1, WP_011576155.1, WP_011576430.1, WP_011576100.1, WP_011573647.1, WP_011576697.1, WP_011576906.1, WP_041714159.1, WP_011573456.1, WP_011575344.1, WP_006993460.1, WP_011573682.1, WP_011576814.1, WP_006992174.1, WP_011574161.1, WP_011574647.1, WP_041713496.1, WP_011573344.1, WP_011575313.1, WP_011574164.1, WP_011574746.1, WP_011574749.1, WP_011574105.1, WP_011573269.1, WP_011573270.1, WP_011573178.1